# Methane metabolism - Pectobacterium aroidearum
KEGG pathway pari00680
Organism: Pectobacterium aroidearum (Prokaryotes > Bacteria > Enterobacteria > Pectobacterium)
Projected from a reference pathway through KEGG orthologs, so not all of it need apply to this organism.
Class: Metabolism > Energy metabolism

## Serine biosynthesis, glycerate-3P => serine (module M00020, complete in this genome)
1) 3-Phospho-D-glycerate => 3-Phosphonooxypyruvate. 3-Phospho-D-glycerate + NAD+ <=> 3-Phosphonooxypyruvate + NADH + H+ (R01513, EC 1.1.1.95). Catalysed by D-3-phosphoglycerate dehydrogenase / 2-oxoglutarate reductase: serA (I2D83_03390), I2D83_07810.
2) 3-Phosphonooxypyruvate => O-Phospho-L-serine. O-Phospho-L-serine + 2-Oxoglutarate <=> 3-Phosphonooxypyruvate + L-Glutamate (R04173, EC 2.6.1.52). Catalysed by phosphoserine aminotransferase: serC (I2D83_09520).
3) O-Phospho-L-serine => L-Serine. O-Phospho-L-serine + H2O <=> L-Serine + Orthophosphate (R00582, EC 3.1.3.3). Catalysed by phosphoserine phosphatase: serB (I2D83_19495).

## Formaldehyde assimilation, serine pathway (module M00346, partly present)
1) Glycine => L-Serine. 5,10-Methylenetetrahydrofolate + Glycine + H2O <=> Tetrahydrofolate + L-Serine (R00945, EC 2.1.2.1). Catalysed by glycine hydroxymethyltransferase: I2D83_02175, I2D83_06445.
2) L-Serine => Hydroxypyruvate. Reaction R00588. No gene is listed for this step.
3) Hydroxypyruvate => D-Glycerate. D-Glycerate + NAD+ <=> Hydroxypyruvate + NADH + H+ (R01388, EC 1.1.1.29). Catalysed by glycerate dehydrogenase: I2D83_09160.
4) D-Glycerate => 2-Phospho-D-glycerate. Reaction R08572. No gene is listed for this step.
5) 2-Phospho-D-glycerate <=> Phosphoenolpyruvate. 2-Phospho-D-glycerate <=> Phosphoenolpyruvate + H2O (R00658, EC 4.2.1.11). Catalysed by enolase 1/2/3: eno (I2D83_04905).
6) Phosphoenolpyruvate => Oxaloacetate. Orthophosphate + Oxaloacetate <=> H2O + Phosphoenolpyruvate + CO2 (R00345, EC 4.1.1.31). Catalysed by phosphoenolpyruvate carboxylase: ppc (I2D83_21060).
7) Oxaloacetate => (S)-Malate. (S)-Malate + NAD+ <=> Oxaloacetate + NADH + H+ (R00342, EC 1.1.1.37). Catalysed by malate dehydrogenase: mdh (I2D83_18900).
8) (S)-Malate => L-Malyl-CoA. Reaction R01256. No gene is listed for this step.
9) L-Malyl-CoA => Glyoxylate. Reaction R00473. No gene is listed for this step.
10) Glyoxylate => Glycine. Reaction R00588. No gene is listed for this step.

## Formaldehyde assimilation, xylulose monophosphate pathway (module M00344, partly present)
1) Formaldehyde => Glycerone. Reaction R01440. No gene is listed for this step.
2) Glycerone => Glycerone phosphate. Reaction R01011. No gene is listed for this step.
3) Glycerone phosphate <=> D-Fructose 1,6-bisphosphate. D-Fructose 1,6-bisphosphate <=> Glycerone phosphate + D-Glyceraldehyde 3-phosphate (R01068, EC 4.1.2.13). Catalysed by fructose-bisphosphate aldolase, class II: fbaA (I2D83_03300), I2D83_20225, I2D83_20230.
4) D-Fructose 1,6-bisphosphate => D-Fructose 6-phosphate. D-Fructose 1,6-bisphosphate + H2O <=> D-Fructose 6-phosphate + Orthophosphate (R00762, EC 3.1.3.11). Catalysed by fructose-1,6-bisphosphatase II: glpX (I2D83_00855); fructose-1,6-bisphosphatase I: fbp (I2D83_03230).

## Further reactions
* Acetate <=> Acetyl phosphate. ATP + Acetate <=> ADP + Acetyl phosphate (R00315, EC 2.7.2.1). Catalysed by acetate kinase: ackA (I2D83_07510).
* Acetyl phosphate <=> Acetyl-CoA. Acetyl-CoA + Orthophosphate <=> CoA + Acetyl phosphate (R00230, EC 2.3.1.8). Catalysed by phosphate acetyltransferase: pta (I2D83_07505).
* Acetate <=> Acetyl-CoA. ATP + Acetate + CoA <=> AMP + Diphosphate + Acetyl-CoA (R00235, EC 6.2.1.1). Catalysed by acetyl-CoA synthetase: acs (I2D83_18245).
* (2R)-3-Sulfolactate => 3-Sulfopyruvate. (2R)-3-Sulfolactate + NAD+ <=> 3-Sulfopyruvate + NADH + H+ (R07136, EC 1.1.1.37). Catalysed by malate dehydrogenase: mdh.
* D-Fructose 6-phosphate => D-Fructose 1,6-bisphosphate. ATP + D-Fructose 6-phosphate <=> ADP + D-Fructose 1,6-bisphosphate (R00756, EC 2.7.1.11). Catalysed by 6-phosphofructokinase 1: pfkA (I2D83_00765), I2D83_10620.
* L-Serine => 5,10-Methylenetetrahydromethanopterin. L-Serine + 5,6,7,8-Tetrahydromethanopterin <=> 5,10-Methylenetetrahydromethanopterin + Glycine + H2O (R09099, EC 2.1.2.1). Catalysed by glycine hydroxymethyltransferase: I2D83_02175, I2D83_06445.
* 2-Phospho-D-glycerate <=> 3-Phospho-D-glycerate (R01518, EC 5.4.2.11). Catalysed by 2,3-bisphosphoglycerate-dependent phosphoglycerate mutase: gpmA (I2D83_15685); 2,3-bisphosphoglycerate-dependent phosphoglycerate mutase: gpmB (I2D83_03435).
* CO2 => Formate. CO2 + Hydrogen <=> Formate (R12754, EC 1.17.98.5). Catalysed by formate dehydrogenase (hydrogenase) / hydrogen-dependent carbon dioxide reductase: fdhF (I2D83_15085).
* Pyruvate => Phosphoenolpyruvate. ATP + Pyruvate + H2O <=> AMP + Phosphoenolpyruvate + Orthophosphate (R00199, EC 2.7.9.2). Catalysed by pyruvate, water dikinase: ppsA (I2D83_13115).
* S-(Hydroxymethyl)glutathione => S-Formylglutathione. S-(Hydroxymethyl)glutathione + NAD+ <=> S-Formylglutathione + NADH + H+ (R06983, EC 1.1.1.284). Catalysed by S-(hydroxymethyl)glutathione dehydrogenase / alcohol dehydrogenase: I2D83_09195.
* S-Formylglutathione => Formate. S-Formylglutathione + H2O <=> Formate + Glutathione (R00527, EC 3.1.2.12). Catalysed by S-formylglutathione hydrolase: fghA (I2D83_09190).

## Modules complete in this genome
* Serine biosynthesis, glycerate-3P => serine (M00020)
